2-deoxy-D-ribose 1-phosphate degradation in Mycolicibacterium moriokaense

Class: Carbohydrate degradation. Proteins placed by automatic annotation (unreviewed entries).

Sub-pathway: D-glyceraldehyde 3-phosphate and acetaldehyde from 2-deoxy-alpha-D-ribose 1-phosphate
Step 2 of 2: deoxyribose-phosphate aldolase (EC 4.1.2.4). Genes: deoC (C8E89_10619, A0A318HHN9)
  2-deoxy-D-ribose 5-phosphate = D-glyceraldehyde 3-phosphate + acetaldehyde [RHEA:12821]
